EMBL GEMs Nitrosococcus watsonii C 113: Arginine and proline metabolism
Organism: Nitrosococcus watsonii C 113
33 reactions and 30 genes.
The model file names no subsystems; reactions are grouped by the subsystem or pathway that their identifiers have in BiGG, VMH, KEGG or MetaCyc, so a group may be only a fragment of its pathway.

1. Acetylornithine deacetylase, EC 3.5.1.16
   N2-Acetyl-L-ornithine + H2O => Acetate + Ornithine  (cytosol)
   Genes: WP_013219584.1

2. Ornithine carbamoyltransferase, EC 2.1.3.3
   Carbamoyl phosphate + Ornithine <=> L-Citrulline + H+ + Phosphate  (cytosol)
   Genes: WP_013219768.1

3. Argininosuccinate synthase, EC 6.3.4.5
   L-Aspartate + ATP + L-Citrulline => AMP + N(omega)-(L-Arginino)succinate + H+ + Diphosphate  (cytosol)
   Genes: WP_013220026.1

4. Argininosuccinate lyase, EC 4.3.2.1
   N(omega)-(L-Arginino)succinate <=> L-Arginine + Fumarate  (cytosol)
   Genes: WP_013221439.1

5. Arginine decarboxylase, EC 4.1.1.19
   L-Arginine + H+ => Agmatine + CO2  (cytosol)
   Genes: WP_013219654.1

6. Agmatinase, EC 3.5.3.11
   Agmatine + H2O => Putrescine + Urea  (cytosol)
   Genes: WP_013220418.1

7. Putrescine Transaminase, EC 2.6.1.82
   2-Oxoglutarate + Putrescine => 4-Aminobutanal + L-Glutamate  (cytosol)

8. Aminobutyraldehyde dehydrogenase, EC 1.2.1.3
   4-Aminobutanal + H2O + NAD+ => 4-Aminobutanoate + 2 H+ + NADH  (cytosol)
   Genes: WP_013220446.1 or WP_083781470.1

9. 4-aminobutyrate transaminase, EC 2.6.1.19
   4-Aminobutanoate + 2-Oxoglutarate => L-Glutamate + Succinic semialdehyde  (cytosol)
   Genes: WP_013219769.1

10. N-acetylglutamate synthase, EC 2.3.1.1
   Acetyl-CoA + L-Glutamate => N-Acetyl-L-glutamate + CoA + H+  (cytosol)
   Genes: WP_013219319.1 or WP_013220123.1

11. Acetylglutamate kinase, EC 2.7.2.8
   N-Acetyl-L-glutamate + ATP => N-Acetyl-L-glutamyl 5-phosphate + ADP  (cytosol)
   Genes: WP_013221833.1

12. N-acetyl-g-glutamyl-phosphate reductase, EC 1.2.1.38
   N-Acetyl-L-glutamate 5-semialdehyde + NADP+ + Phosphate <=> N-Acetyl-L-glutamyl 5-phosphate + H+ + NADPH  (cytosol)
   Genes: WP_013220911.1

13. Acetylornithine transaminase, EC 2.6.1.11
   N2-Acetyl-L-ornithine + 2-Oxoglutarate <=> N-Acetyl-L-glutamate 5-semialdehyde + L-Glutamate  (cytosol)
   Genes: WP_013219769.1

14. N-acetylornithine deacetylase
   N-Acetyl-L-glutamate 5-semialdehyde + H2O => Acetate + L-Glutamate 5-semialdehyde  (cytosol)
   Genes: WP_013219584.1

15. L-glutamate 5-semialdehyde dehydratase (spontaneous)
   L-Glutamate 5-semialdehyde => 1-Pyrroline-5-carboxylate + H+ + H2O  (cytosol)
   Genes: none (spontaneous)

16. 1-pyrroline-5-carboxylate dehydrogenase, EC 1.5.1.12
   1-Pyrroline-5-carboxylate + 2 H2O + NAD+ => L-Glutamate + H+ + NADH  (cytosol)
   Genes: WP_013220423.1

17. Glutamate 5-kinase, EC 2.7.2.11
   ATP + L-Glutamate => ADP + L-Glutamate 5-phosphate  (cytosol)
   Genes: WP_013221865.1

18. Glutamate-5-semialdehyde dehydrogenase, EC 1.2.1.41
   L-Glutamate 5-phosphate + H+ + NADPH => L-Glutamate 5-semialdehyde + NADP+ + Phosphate  (cytosol)
   Genes: WP_013219529.1

19. 2-keto-4-methylthiobutyrate transamination, EC 2.6.1.5, 2.6.1.57
   L-Glutamate + 2-keto-4-methylthiobutyrate => 2-Oxoglutarate + L-Methionine  (cytosol)
   Genes: WP_013219948.1

20. Ornithine transaminase, EC 2.6.1.13
   2-Oxoglutarate + Ornithine => L-Glutamate + L-Glutamate 5-semialdehyde  (cytosol)
   Genes: WP_013220419.1

21. Pyrroline-5-carboxylate reductase, EC 1.5.1.2
   1-Pyrroline-5-carboxylate + 2 H+ + NADPH => NADP+ + L-Proline  (cytosol)
   Genes: WP_013221840.1

22. Proline dehydrogenase, EC 1.5.99.8
   FAD + L-Proline => 1-Pyrroline-5-carboxylate + FADH2 + H+  (cytosol)
   Genes: WP_013220423.1

23. Succinate-semialdehyde dehydrogenase (NAD), EC 1.2.1.24
   H2O + NAD+ + Succinic semialdehyde => 2 H+ + NADH + Succinate  (cytosol)
   Genes: WP_013220064.1 or WP_013221553.1

24. Succinate-semialdehyde dehydrogenase (NADP), EC 1.2.1.79
   H2O + NADP+ + Succinic semialdehyde => 2 H+ + NADPH + Succinate  (cytosol)
   Genes: WP_013221553.1

25. Spermidine synthase, EC 2.5.1.16
   S-Adenosylmethioninamine + Putrescine => 5-Methylthioadenosine + H+ + Spermidine  (cytosol)
   Genes: WP_013219655.1

26. 5  methylthioadenosine phosphorylase, EC 2.4.2.28
   5-Methylthioadenosine + Phosphate => Adenine + 5-Methylthio-5-deoxy-D-ribose 1-phosphate  (cytosol)
   Genes: WP_013221498.1

27. 5-methylthioribose-1-phosphate isomerase, EC 5.3.1.23
   5-Methylthio-5-deoxy-D-ribose 1-phosphate <=> 5-Methylthio-5-deoxy-D-ribulose 1-phosphate  (cytosol)
   Genes: WP_013221048.1

28. 5-Methylthio-5-deoxy-D-ribulose 1-phosphate dehydratase, EC 4.2.1.109
   5-Methylthio-5-deoxy-D-ribulose 1-phosphate => H2O + 2,3-diketo-5-methylthio-1-phosphopentane  (cytosol)
   Genes: WP_013219755.1

29. 2 3 diketo 5 methylthio 1 phosphopentane degradation reaction
   3 H2O + 2,3-diketo-5-methylthio-1-phosphopentane => Formate + 6 H+ + Phosphate + 2-keto-4-methylthiobutyrate  (cytosol)

30. Adenosylmethionine decarboxylase, EC 4.1.1.50
   S-Adenosyl-L-methionine + H+ => S-Adenosylmethioninamine + CO2  (cytosol)
   Genes: WP_013219876.1

31. Aminopeptidase (pro-gly)
   H2O + L-Prolinylglycine => Glycine + L-Proline  (cytosol)
   Genes: WP_013219468.1 or WP_013220228.1

32. Arginine decarboxylase, EC 4.1.1.19
   L-Arginine + H+ => Agmatine + CO2  (periplasm)
   Genes: WP_013219654.1

33. Carbamoyl-phosphate synthase (glutamine-hydrolysing), EC 6.3.5.5
   2 ATP + L-Glutamine + H2O + Bicarbonate => 2 ADP + Carbamoyl phosphate + L-Glutamate + 2 H+ + Phosphate  (cytosol)
   Genes: WP_013219617.1 or WP_013219618.1 or (WP_013219617.1 and WP_013219618.1)

Genes: WP_013219769.1, WP_013220446.1, WP_083781470.1, WP_013221833.1, WP_013219319.1, WP_013220123.1, WP_013219584.1, WP_013219876.1, WP_013220418.1, WP_013220911.1, WP_013219468.1, WP_013220228.1, WP_013219654.1, WP_013221439.1, WP_013220026.1, WP_013219617.1, WP_013219618.1, WP_013219529.1, WP_013221865.1, WP_013219755.1, WP_013221498.1, WP_013221048.1, WP_013219768.1, WP_013220419.1, WP_013220423.1, WP_013221840.1, WP_013219655.1, WP_013220064.1, WP_013221553.1, WP_013219948.1